One subsystem of KBase model GCF_000014905.1, a genome-scale metabolic model of Candidatus Solibacter usitatus Ellin6076: 14 reactions and 18 genes.
The model file names no subsystems; reactions are grouped by the subsystem or pathway that their identifiers have in BiGG, VMH, KEGG or MetaCyc, so a group may be only a fragment of its pathway.

- H2O + Nicotinamide ribonucleotide → Phosphate + N-Ribosylnicotinamide in the cytosol. Nicotinamide ribonucleotide phosphohydrolase (EC 3.1.3.5), encoded by ACID_RS06575 and ACID_RS13450. KEGG R02323.
- Phosphate + N-Ribosylnicotinamide ⇌ H+ + Nicotinamide + Ribose 1-phosphate in the cytosol. N-Ribosylnicotinamide:orthophosphate ribosyltransferase (EC 2.4.2.1), encoded by ACID_RS26650. KEGG R02294.
- H2O + Nicotinamide → NH3 + Niacin in the cytosol. Nicotinamide amidohydrolase (EC 3.5.1.19, 3.5.1.4), encoded by ACID_RS42040. KEGG R01268.
- Phosphate + Nicotinate D-ribonucleoside ⇌ H+ + Niacin + Ribose 1-phosphate in the cytosol. Nicotinate D-ribonucleoside:orthophosphate ribosyltransferase (EC 2.4.2.1), encoded by ACID_RS26650. KEGG R02295.
- PPi + Nicotinate ribonucleotide ⇌ PRPP + Niacin in the cytosol. Nicotinate D-ribonucleotide:diphosphate phosphoribosyltransferase (EC 2.4.2.11), encoded by ACID_RS23060. KEGG R01724.
- H+ + PRPP + Quinolinate → CO2 + PPi + Nicotinate ribonucleotide in the cytosol. Nicotinate-nucleotide:pyrophosphate phosphoribosyltransferase (carboxylating) (EC 2.4.2.19), encoded by ACID_RS38610. KEGG R03348.
- H2O + Nicotinate ribonucleotide → Phosphate + Nicotinate D-ribonucleoside in the cytosol. Nicotinate D-ribonucleotide phosphohydrolase (EC 3.1.3.5), encoded by ACID_RS06575 and ACID_RS13450. KEGG R03346.
- ATP + Nicotinate ribonucleotide ⇌ PPi + Deamido-NAD in the cytosol. ATP:nicotinamide-nucleotide adenylyltransferase (EC 2.7.7.1, 2.7.7.18), encoded by ACID_RS29850 and ACID_RS24625. KEGG R03005.
- H2O + ATP + L-Glutamine + Deamido-NAD → NAD + PPi + AMP + L-Glutamate + 2 H+ in the cytosol. Deamido-NAD+:L-glutamine amido-ligase (AMP-forming) (EC 6.3.5.1), encoded by ACID_RS03160 and ACID_RS38290. KEGG R00257.
- ATP + NH3 + Deamido-NAD → NAD + PPi + AMP + 2 H+ in the cytosol. deamido-NAD+:ammonia ligase (AMP-forming) (EC 6.3.1.5, 6.3.5.1), encoded by ACID_RS03160 and ACID_RS38290. KEGG R00189.
- NAD + NADPH ⇌ NADH + NADP in the cytosol. NADPH:NAD+ oxidoreductase (B-specific) (EC 1.6.1.1, 1.6.1.2, 1.6.1.3), encoded by (ACID_RS05435 and ACID_RS25775) or (ACID_RS17260 and ACID_RS17255) or ACID_RS17250. KEGG R00112.
- ATP + NAD ⇌ NADP + ADP + H+ in the cytosol. ATP:NAD+ 2'-phosphotransferase (EC 2.7.1.23), encoded by ACID_RS05650. KEGG R00104.
- O2 + L-Aspartate → H2O2 + H+ + Iminoaspartate in the cytosol. L-aspartate:oxygen oxidoreductase (EC 1.4.3.16), encoded by ACID_RS37495. KEGG R00481.
- Glycerone-phosphate + Iminoaspartate → 2 H2O + Phosphate + Quinolinate in the cytosol. glycerone phosphate:iminosuccinate alkyltransferase (cyclizing) (EC 2.5.1.72), encoded by ACID_RS32815. KEGG R04292.

Genes: ACID_RS32815, ACID_RS06575, ACID_RS13450, ACID_RS03160, ACID_RS38290, ACID_RS38610, ACID_RS42040, ACID_RS29850, ACID_RS24625, ACID_RS26650, ACID_RS05435, ACID_RS25775, ACID_RS17260, ACID_RS17255, ACID_RS17250, ACID_RS23060, ACID_RS05650, ACID_RS37495

Subsystem: Nicotinate and nicotinamide metabolism